L-cysteine biosynthesis in Limnovirga soli

Class: Amino-acid biosynthesis. Proteins placed by automatic annotation (unreviewed entries).

Sub-pathway: L-cysteine from L-serine
Step 2 of 2: cysteine synthase (EC 2.5.1.47). Genes: cysM (GD597_07200, A0A8J8FCJ9)
  O-acetyl-L-serine + hydrogen sulfide = L-cysteine + acetate [RHEA:14829]
